Methylglyoxal degradation in Absidia repens

Class: Secondary metabolite metabolism. Proteins placed by automatic annotation (unreviewed entries).

Sub-pathway: (R)-lactate from methylglyoxal
Step 1 of 2: lactoylglutathione lyase (EC 4.4.1.5). Genes: BCR42DRAFT_340523 (A0A1X2J0U8)
  (R)-S-lactoylglutathione = methylglyoxal + glutathione [RHEA:19069]
Step 2 of 2: hydroxyacylglutathione hydrolase (EC 3.1.2.6). Genes: BCR42DRAFT_496888 (A0A1X2HZ76), BCR42DRAFT_370850 (A0A1X2IMV5), BCR42DRAFT_405274 (A0A1X2IT90), BCR42DRAFT_129733 (A0A1X2IVU2)
  an S-(2-hydroxyacyl)glutathione + H2O = a 2-hydroxy carboxylate + glutathione + H(+) [RHEA:21864]

Not placed at a step:
Other members. Genes: BCR42DRAFT_418593 (A0A1X2IDA8)
